Peptidoglycan biosynthesis - Fuerstiella marisgermanici
KEGG pathway fmr00550
Organism: Fuerstiella marisgermanici (Prokaryotes > Bacteria > Planctomycetota > Fuerstiella)
The steps and any description are KEGG's general ones. This genome's genes are matched to them by orthology.
Class: Metabolism > Glycan biosynthesis and metabolism

Peptidoglycan is a macromolecule made of long aminosugar strands cross-linked by short peptides. It forms the cell wall in bacteria surrounding the cytoplasmic membrane. The glycan strands are typically comprised of repeating N-acetylglucosamine (GlcNAc) and N-acetylmuramic acid (MurNAc) disaccharides. Each MurNAc is linked to a peptide of three to five amino acid residues. Disaccharide subunits are first assembled on the cytoplasmic side of the bacterial membrane on a polyisoprenoid anchor (lipid I and II). Polymerization of disaccharide subunits by transglycosylases and cross-linking of glycan strands by transpeptidases occur on the other side of the membrane. Bacterial cell wall biosynthesis inhibitors form a major class of antibiotics.

Reactions
* UDP-N-acetyl-alpha-D-glucosamine => UDP-N-acetyl-3-(1-carboxyvinyl)-D-glucosamine. Phosphoenolpyruvate + UDP-N-acetyl-alpha-D-glucosamine <=> UDP-N-acetyl-3-(1-carboxyvinyl)-D-glucosamine + Orthophosphate (R00660, EC 2.5.1.7). Catalysed by UDP-N-acetylglucosamine 1-carboxyvinyltransferase: murA (Fuma_00950).
* UDP-N-acetyl-3-(1-carboxyvinyl)-D-glucosamine => UDP-N-acetylmuramate. UDP-N-acetylmuramate + NAD+ <=> UDP-N-acetyl-3-(1-carboxyvinyl)-D-glucosamine + NADH + H+ (R03191, EC 1.3.1.98). Catalysed by UDP-N-acetylmuramate dehydrogenase: murB (Fuma_00238).
* UDP-N-acetylmuramate => UDP-N-acetylmuramoyl-L-alanine. ATP + UDP-N-acetylmuramate + L-Alanine <=> ADP + Orthophosphate + UDP-N-acetylmuramoyl-L-alanine (R03193, EC 6.3.2.8). Catalysed by UDP-N-acetylmuramate--alanine ligase: mpl (Fuma_00237).
* UDP-N-acetylmuramoyl-L-alanine => UDP-N-acetylmuramoyl-L-alanyl-D-glutamate. ATP + UDP-N-acetylmuramoyl-L-alanine + D-Glutamate <=> ADP + Orthophosphate + UDP-N-acetylmuramoyl-L-alanyl-D-glutamate (R02783, EC 6.3.2.9). Catalysed by UDP-N-acetylmuramoylalanine--D-glutamate ligase: murD (Fuma_01599).
* UDP-N-acetylmuramoyl-L-alanyl-gamma-D-glutamyl-L-lysine + D-Alanyl-D-alanine => UDPMurNAc(oyl-L-Ala-D-gamma-Glu-L-Lys-D-Ala-D-Ala). ATP + UDP-N-acetylmuramoyl-L-alanyl-gamma-D-glutamyl-L-lysine + D-Alanyl-D-alanine <=> ADP + Orthophosphate + UDPMurNAc(oyl-L-Ala-D-gamma-Glu-L-Lys-D-Ala-D-Ala) (R04573, EC 6.3.2.10). Catalysed by UDP-N-acetylmuramoyl-tripeptide--D-alanyl-D-alanine ligase: murF (Fuma_00927).
* UDPMurNAc(oyl-L-Ala-D-gamma-Glu-L-Lys-D-Ala-D-Ala) + di-trans,poly-cis-Undecaprenyl phosphate => MurAc(oyl-L-Ala-D-gamma-Glu-L-Lys-D-Ala-D-Ala)-diphospho-undecaprenol. UDPMurNAc(oyl-L-Ala-D-gamma-Glu-L-Lys-D-Ala-D-Ala) + di-trans,poly-cis-Undecaprenyl phosphate <=> UMP + MurAc(oyl-L-Ala-D-gamma-Glu-L-Lys-D-Ala-D-Ala)-diphospho-undecaprenol (R05629, EC 2.7.8.13). Catalysed by phospho-N-acetylmuramoyl-pentapeptide-transferase: mraY (Fuma_02645).
* MurAc(oyl-L-Ala-D-gamma-Glu-L-Lys-D-Ala-D-Ala)-diphospho-undecaprenol => Undecaprenyl-diphospho-N-acetylmuramoyl-(N-acetylglucosamine)-L-alanyl-gamma-D-glutamyl-L-lysyl-D-alanyl-D-alanine. MurAc(oyl-L-Ala-D-gamma-Glu-L-Lys-D-Ala-D-Ala)-diphospho-undecaprenol + UDP-N-acetyl-alpha-D-glucosamine <=> Undecaprenyl-diphospho-N-acetylmuramoyl-(N-acetylglucosamine)-L-alanyl-gamma-D-glutamyl-L-lysyl-D-alanyl-D-alanine + UDP (R05662, EC 2.4.1.227). Catalysed by UDP-N-acetylglucosamine--N-acetylmuramyl-(pentapeptide) pyrophosphoryl-undecaprenol N-acetylglucosamine transferase: murG (Fuma_00971).
* UDP-N-acetylmuramoyl-L-alanyl-D-glutamate => UDP-N-acetylmuramoyl-L-alanyl-gamma-D-glutamyl-meso-2,6-diaminopimelate. ATP + UDP-N-acetylmuramoyl-L-alanyl-D-glutamate + meso-2,6-Diaminoheptanedioate <=> ADP + Orthophosphate + UDP-N-acetylmuramoyl-L-alanyl-gamma-D-glutamyl-meso-2,6-diaminopimelate (R02788, EC 6.3.2.13). Catalysed by UDP-N-acetylmuramoyl-L-alanyl-D-glutamate--2,6-diaminopimelate ligase: murE (Fuma_00926).
* UDP-N-acetylmuramoyl-L-alanyl-gamma-D-glutamyl-meso-2,6-diaminopimelate + D-Alanyl-D-alanine => UDP-N-acetylmuramoyl-L-alanyl-D-glutamyl-6-carboxy-L-lysyl-D-alanyl-D-alanine. ATP + UDP-N-acetylmuramoyl-L-alanyl-gamma-D-glutamyl-meso-2,6-diaminopimelate + D-Alanyl-D-alanine <=> ADP + Orthophosphate + UDP-N-acetylmuramoyl-L-alanyl-D-glutamyl-6-carboxy-L-lysyl-D-alanyl-D-alanine (R04617, EC 6.3.2.10). Catalysed by UDP-N-acetylmuramoyl-tripeptide--D-alanyl-D-alanine ligase: murF.
* UDP-N-acetylmuramoyl-L-alanyl-D-glutamyl-6-carboxy-L-lysyl-D-alanyl-D-alanine + di-trans,poly-cis-Undecaprenyl phosphate => Undecaprenyl-diphospho-N-acetylmuramoyl-L-alanyl-D-glutamyl-meso-2,6-diaminopimeloyl-D-alanyl-D-alanine. UDP-N-acetylmuramoyl-L-alanyl-D-glutamyl-6-carboxy-L-lysyl-D-alanyl-D-alanine + di-trans,poly-cis-Undecaprenyl phosphate <=> UMP + Undecaprenyl-diphospho-N-acetylmuramoyl-L-alanyl-D-glutamyl-meso-2,6-diaminopimeloyl-D-alanyl-D-alanine (R05630, EC 2.7.8.13). Catalysed by phospho-N-acetylmuramoyl-pentapeptide-transferase: mraY.
* Undecaprenyl-diphospho-N-acetylmuramoyl-L-alanyl-D-glutamyl-meso-2,6-diaminopimeloyl-D-alanyl-D-alanine => Undecaprenyl-diphospho-N-acetylmuramoyl-(N-acetylglucosamine)-L-alanyl-D-glutamyl-meso-2,6-diaminopimeloyl-D-alanyl-D-alanine. Undecaprenyl-diphospho-N-acetylmuramoyl-L-alanyl-D-glutamyl-meso-2,6-diaminopimeloyl-D-alanyl-D-alanine + UDP-N-acetyl-alpha-D-glucosamine <=> Undecaprenyl-diphospho-N-acetylmuramoyl-(N-acetylglucosamine)-L-alanyl-D-glutamyl-meso-2,6-diaminopimeloyl-D-alanyl-D-alanine + UDP (R05032, EC 2.4.1.227). Catalysed by UDP-N-acetylglucosamine--N-acetylmuramyl-(pentapeptide) pyrophosphoryl-undecaprenol N-acetylglucosamine transferase: murG.
* UDP-N-acetyl-3-(1-carboxyvinyl)-D-glucosamine => UDP-N-acetylmuramate. UDP-N-acetylmuramate + NADP+ <=> UDP-N-acetyl-3-(1-carboxyvinyl)-D-glucosamine + NADPH + H+ (R03192, EC 1.3.1.98). Catalysed by UDP-N-acetylmuramate dehydrogenase: murB.
* D-Alanine <=> D-Alanyl-D-alanine. ATP + 2 D-Alanine <=> ADP + Orthophosphate + D-Alanyl-D-alanine (R01150, EC 6.3.2.4). Catalysed by D-alanine-D-alanine ligase: ddlB_1 (Fuma_01034), ddlB_2 (Fuma_03311).
* trans,trans-Farnesyl diphosphate => di-trans,poly-cis-Undecaprenyl diphosphate. trans,trans-Farnesyl diphosphate + 8 Isopentenyl diphosphate <=> di-trans,poly-cis-Undecaprenyl diphosphate + 8 Diphosphate (R06447, EC 2.5.1.31). Catalysed by undecaprenyl diphosphate synthase: ispU (Fuma_06655).
* di-trans,poly-cis-Undecaprenyl diphosphate => di-trans,poly-cis-Undecaprenyl phosphate. di-trans,poly-cis-Undecaprenyl diphosphate + H2O <=> di-trans,poly-cis-Undecaprenyl phosphate + Orthophosphate (R05627, EC 3.6.1.27). Catalysed by undecaprenyl-diphosphatase: uppP (Fuma_06729).

Other genes on the map
* pbpB (Fuma_05415): Penicillin-binding protein B [K05515; EC 3.4.16.4]
* penA (Fuma_01608): Penicillin-binding protein 2 [K03587; EC 3.4.16.4]
* dacC (Fuma_03269): D-alanyl-D-alanine carboxypeptidase DacC precursor [K07258; EC 3.4.16.4]
